Protoporphyrin-IX biosynthesis in Dokdonella koreensis DS-123

Class: Porphyrin-containing compound metabolism. Proteins placed by automatic annotation (unreviewed entries).

Sub-pathway: 5-aminolevulinate from L-glutamyl-tRNA(Glu)
Step 1 of 2: glutamyl-tRNA reductase (EC 1.2.1.70). Genes: hemA (I596_2659, A0A160DVQ4)
  (S)-4-amino-5-oxopentanoate + tRNA(Glu) + NADP(+) = L-glutamyl-tRNA(Glu) + NADPH + H(+) [RHEA:12344]
Step 2 of 2: glutamate-1-semialdehyde 2,1-aminomutase (EC 5.4.3.8). Genes: hemL (I596_850, A0A161HJJ1)
  (S)-4-amino-5-oxopentanoate = 5-aminolevulinate [RHEA:14265]

Sub-pathway: coproporphyrinogen-III from 5-aminolevulinate
Step 1 of 4: porphobilinogen synthase (EC 4.2.1.24). Genes: I596_3420 (A0A160DXG6)
  2 5-aminolevulinate = porphobilinogen + 2 H2O + H(+) [RHEA:24064]
Step 2 of 4: hydroxymethylbilane synthase (EC 2.5.1.61). Genes: hemC (I596_522, A0A167GHC9)
  4 porphobilinogen + H2O = hydroxymethylbilane + 4 NH4(+) [RHEA:13185]
Step 3 of 4: uroporphyrinogen-III synthase (EC 4.2.1.75). Genes: I596_45 (A0A167G2I1)
  hydroxymethylbilane = uroporphyrinogen III + H2O [RHEA:18965]
Step 4 of 4: uroporphyrinogen decarboxylase (EC 4.1.1.37). Genes: hemE (I596_2368, A0A167H0H1)
  uroporphyrinogen III + 4 H(+) = coproporphyrinogen III + 4 CO2 [RHEA:19865]

Sub-pathway: protoporphyrinogen-IX from coproporphyrinogen-III (AdoMet route)
Step 1 of 1: coproporphyrinogen dehydrogenase (EC 1.3.98.3). Genes: I596_2373 (A0A160DW21)
  coproporphyrinogen III + 2 S-adenosyl-L-methionine = protoporphyrinogen IX + 2 5'-deoxyadenosine + 2 L-methionine + 2 CO2 [RHEA:15425]

Sub-pathway: protoporphyrinogen-IX from coproporphyrinogen-III (O2 route)
Step 1 of 1: coproporphyrinogen oxidase (EC 1.3.3.3). Genes: hemF (I596_3371, A0A160DY64)
  coproporphyrinogen III + O2 + 2 H(+) = protoporphyrinogen IX + 2 CO2 + 2 H2O [RHEA:18257]

Sub-pathway: protoporphyrin-IX from protoporphyrinogen-IX
Step 1 of 1. Genes: I596_3328 (A0A160DX95)
  protoporphyrinogen IX + 3 A = protoporphyrin IX + 3 AH2 [RHEA:62000]
